Pathway: D-Amino acid metabolism - Purpureocillium takamizusanense
KEGG pathway ptkz00470
Organism: Purpureocillium takamizusanense (Eukaryotes > Fungi > Ascomycetes > Sordariomycetes)
Derived from the reference map by orthology, which does not show that the pathway is active here.
Class: Metabolism > Metabolism of other amino acids

Reactions:
cis-4-Hydroxy-D-proline => 1-Pyrroline-4-hydroxy-2-carboxylate. cis-4-Hydroxy-D-proline + Oxygen <=> 1-Pyrroline-4-hydroxy-2-carboxylate + Hydrogen peroxide (R04221, EC 1.4.3.3). Catalysed by D-amino-acid oxidase: DAO1_1 (JDV02_000014), IFG3_1 (JDV02_003013), DAO1_2 (JDV02_003863), IFG3_2 (JDV02_007279), JDV02_008685, JDV02_010045.
D-Arginine => D-Ornithine. D-Arginine + H2O <=> D-Ornithine + Urea (R02458, EC 3.5.3.10). Catalysed by guanidinobutyrase / D-arginase: JDV02_007327, JDV02_007501, JDV02_008956.
D-Ornithine => 5-Amino-2-oxopentanoic acid. D-Ornithine + H2O + Oxygen <=> 5-Amino-2-oxopentanoic acid + Ammonia + Hydrogen peroxide (R02457, EC 1.4.3.3). Catalysed by D-amino-acid oxidase: DAO1_1, IFG3_1, DAO1_2, IFG3_2, JDV02_008685, JDV02_010045.
D-Arginine => 5-Guanidino-2-oxopentanoate. D-Arginine + H2O + Oxygen <=> 5-Guanidino-2-oxopentanoate + Ammonia + Hydrogen peroxide (R02923, EC 1.4.3.3). Catalysed by D-amino-acid oxidase: DAO1_1, IFG3_1, DAO1_2, IFG3_2, JDV02_008685, JDV02_010045.
D-Serine <=> Pyruvate. D-Serine <=> Pyruvate + Ammonia (R00221, EC 4.3.1.18). Catalysed by D-serine ammonia-lyase: JDV02_008697.
D-Proline => 1-Pyrroline-2-carboxylate. D-Proline + Oxygen <=> 1-Pyrroline-2-carboxylate + Hydrogen peroxide (R02894, EC 1.4.3.3). Catalysed by D-amino-acid oxidase: DAO1_1, IFG3_1, DAO1_2, IFG3_2, JDV02_008685, JDV02_010045.
